Chorismate biosynthesis in Vibrio inusitatus NBRC 102082

Class: Metabolic intermediate biosynthesis. Proteins placed by automatic annotation (unreviewed entries).

Sub-pathway: chorismate from D-erythrose 4-phosphate and phosphoenolpyruvate
Step 1 of 7: 3-deoxy-7-phosphoheptulonate synthase (EC 2.5.1.54). Genes: VIN01S_16520 (A0A4Y3HUX9), VIN01S_14480 (A0A4Y3HWJ1), VIN01S_29970 (A0A4Y3HYD6)
  D-erythrose 4-phosphate + phosphoenolpyruvate + H2O = 7-phospho-2-dehydro-3-deoxy-D-arabino-heptonate + phosphate [RHEA:14717]
Step 2 of 7: 3-dehydroquinate synthase (EC 4.2.3.4). Genes: aroB (VIN01S_21550, A0A4Y3HWK5)
  7-phospho-2-dehydro-3-deoxy-D-arabino-heptonate = 3-dehydroquinate + phosphate [RHEA:21968]
Step 3 of 7: 3-dehydroquinate dehydratase (EC 4.2.1.10). Genes: aroQ (VIN01S_28680, A0A4Y3I0R6)
  3-dehydroquinate = 3-dehydroshikimate + H2O [RHEA:21096]
Step 4 of 7: shikimate dehydrogenase (NADP(+)) (EC 1.1.1.25). Genes: aroE (VIN01S_33410, A0A4Y3HZG8)
  shikimate + NADP(+) = 3-dehydroshikimate + NADPH + H(+) [RHEA:17737]
Step 5 of 7: shikimate kinase (EC 2.7.1.71). Genes: aroK (VIN01S_21540, A0A4Y3HXB2)
  shikimate + ATP = 3-phosphoshikimate + ADP + H(+) [RHEA:13121]
Step 6 of 7: 3-phosphoshikimate 1-carboxyvinyltransferase (EC 2.5.1.19). Genes: aroA (VIN01S_05350, A0A4Y3HS14)
  3-phosphoshikimate + phosphoenolpyruvate = 5-O-(1-carboxyvinyl)-3-phosphoshikimate + phosphate [RHEA:21256]
Step 7 of 7: chorismate synthase (EC 4.2.3.5). Genes: aroC (VIN01S_34220, A0A4Y3I038)
  5-O-(1-carboxyvinyl)-3-phosphoshikimate = chorismate + phosphate [RHEA:21020]
